Pathway: FoxO signaling pathway - Macaca fascicularis (crab-eating macaque)
KEGG pathway mcf04068
Organism: Macaca fascicularis (crab-eating macaque) (Eukaryotes > Animals > Mammals > Primates)
Projected from a reference pathway through KEGG orthologs, so not all of it need apply to this organism.
Class: Environmental Information Processing > Signal transduction

The forkhead box O (FOXO) family of transcription factors regulates the expression of genes in cellular physiological events including apoptosis, cell-cycle control, glucose metabolism, oxidative stress resistance, and longevity. A central regulatory mechanism of FOXO proteins is phosphorylation by the serine-threonine kinase Akt/protein kinase B (Akt/PKB), downstream of phosphatidylinositol 3-kinase (PI3K), in response to insulin or several growth factors. Phosphorylation at three conserved residues results in the export of FOXO proteins from the nucleus to the cytoplasm, thereby decreasing expression of FOXO target genes. In contrast, the stress-activated c-Jun N-terminal kinase (JNK) and the energy sensing AMP-activated protein kinase (AMPK), upon oxidative and nutrient stress stimuli phosphorylate and activate FoxOs. Aside from PKB, JNK and AMPK, FOXOs are regulated by multiple players through several post-translational modifications, including phosphorylation, but also acetylation, methylation and ubiquitylation.

## Interactions and regulation (reference wiring, genes placed by orthology)
Key: -> activation, -| inhibition, => induced expression, =| repressed expression, --- binding, -+- dissociation, ..> indirect effect, -/- lost interaction, ... state change.
TGFB1/TGFB2/TGFB3 -> TGFBR1/TGFBR2
TGFBR1/TGFBR2 -> SMAD3
ADP -> STK11
STK11 -> PRKAA2 group (PRKAA2, PRKAA1, PRKAB2, PRKAB1, PRKAG1, PRKAG2, PRKAG3); FOXO1 group (FOXO1, FOXO3, FOXO4, FOXO6, 102139030 [FOXO1]) (phosphorylation)
PRKAA2 group -> FOXO1 group (phosphorylation)
AMP -> STK11
SMAD4 -> SMAD3
MAPK9/MAPK10/MAPK8 -> FOXO1 group (phosphorylation)
STK4 -> FOXO1 group (phosphorylation)
NLK -| FOXO1 group (phosphorylation)
IGF1 -> IGF1R
IGF1R -> IRS1/IRS2/IRS4
IRS1/IRS2/IRS4 -> PIK3CA group (PIK3CA, PIK3CB, PIK3CD, PIK3R1, PIK3R2, PIK3R3)
PIK3CA group -> Phosphatidylinositol-3,4,5-trisphosphate
Phosphatidylinositol-3,4,5-trisphosphate -> PDPK1
PDPK1 -> CHUK/IKBKB; AKT2/AKT1/AKT3; SGK1/SGK2/SGK3 (phosphorylation)
SGK1/SGK2/SGK3 -| FOXO1 group (phosphorylation)
AKT2/AKT1/AKT3 -> CHUK/IKBKB (phosphorylation)
AKT2/AKT1/AKT3 -| FOXO1 group (phosphorylation)
CHUK/IKBKB -| FOXO1 group (phosphorylation)
CHUK/IKBKB -| PTEN
PTEN -| Phosphatidylinositol-3,4,5-trisphosphate (dephosphorylation)
INS -> INSR
INSR -> IRS1/IRS2/IRS4
SETD7 -| FOXO1 group (methylation)
L-Glutamate -> GRM1
GRM1 --- HOMER1/HOMER2/HOMER3; AGAP2
HOMER1/HOMER2/HOMER3 -> PIK3CA group (indirect effect)
AGAP2 -> PIK3CA group (indirect effect)
IL6 -> STAT3 (indirect effect)
STAT3 -> FOXO1 group
IL10 -> STAT3 (indirect effect)
CSNK1E -> FOXO1 group (phosphorylation)
MAPK12 group (MAPK12, MAPK13, MAPK14, MAPK11) -> FOXO1 group (phosphorylation)
CDK2 -| FOXO1 group (phosphorylation)
PRMT1 -> FOXO1 group (methylation)
USP7 -| FOXO1 group
FOXO1 group => CCNB1/CCNB2/CCNB3; CCND1/CCND2; CCNG2; CDKN2B; CDKN2D; CDKN1A; CDKN1B; RBL2; PLK1 group (PLK1, PLK2, PLK3, PLK4); GADD45B/GADD45A/GADD45G; FASLG; BCL2L11; TNFSF10; BCL6; BNIP3; ATG12; GABARAPL1 group (GABARAPL1, GABARAPL2, GABARAP, 102122168 [GABARAP]); CAT; SOD2; ATM; PCK1/PCK2; G6PC2/G6PC3/G6PC1; IL7R; KLF2; S1PR1/S1PR4; RAG1/RAG2; FBXO25/FBXO32; DEPP1
EGF -> EGFR
EGFR -> GRB2
GRB2 -> SOS1/SOS2
SOS1/SOS2 -> HRAS/KRAS/NRAS
HRAS/KRAS/NRAS -> BRAF/RAF1/ARAF
BRAF/RAF1/ARAF -> MAP2K1/MAP2K2 (phosphorylation)
MAP2K1/MAP2K2 -> MAPK3/MAPK1 (phosphorylation)
MAPK3/MAPK1 -| FOXO1 group (phosphorylation)

## Genes
PIK3CA (102122725): phosphatidylinositol 4,5-bisphosphate 3-kinase catalytic subunit alpha isoform isoform X1 [K00922; EC 2.7.1.153]
PIK3CB (102142026): phosphatidylinositol 4,5-bisphosphate 3-kinase catalytic subunit beta isoform [K00922; EC 2.7.1.153]
PIK3CD (102143464): phosphatidylinositol 4,5-bisphosphate 3-kinase catalytic subunit delta isoform isoform X1 [K00922; EC 2.7.1.153]
G6PC2 (102133548): glucose-6-phosphatase 2 isoform X1 [K01084; EC 3.1.3.9]
G6PC3 (102139699): glucose-6-phosphatase 3 isoform X1 [K01084; EC 3.1.3.9]
G6PC1 (102144494): glucose-6-phosphatase catalytic subunit 1 isoform X1 [K01084; EC 3.1.3.9]
PTEN (101867036): phosphatidylinositol 3,4,5-trisphosphate 3-phosphatase and dual-specificity protein phosphatase PTEN [K01110; EC 3.1.3.16, 3.1.3.48, 3.1.3.67]
PCK1 (102134909): phosphoenolpyruvate carboxykinase, cytosolic [GTP] isoform X1 [K01596; EC 4.1.1.32]
PCK2 (102135856): phosphoenolpyruvate carboxykinase [GTP], mitochondrial isoform X1 [K01596; EC 4.1.1.32]
CDK2 (102139233): cyclin-dependent kinase 2 isoform X1 [K02206; EC 2.7.11.22]
PIK3R1 (101866246): phosphatidylinositol 3-kinase regulatory subunit alpha isoform X2 [K02649]
PIK3R2 (102124804): phosphatidylinositol 3-kinase regulatory subunit beta [K02649]
PIK3R3 (102137291): phosphatidylinositol 3-kinase regulatory subunit gamma isoform X1 [K02649]
HRAS (102118744): GTPase HRas [K02833]
SOS1 (102135079): son of sevenless homolog 1 isoform X1 [K03099]
SOS2 (102138313): son of sevenless homolog 2 isoform X1 [K03099]
CAT (102146075): catalase [K03781; EC 1.11.1.6]
SKP2 (102114882): S-phase kinase-associated protein 2 isoform X1 [K03875]
S1PR1 (102127318): sphingosine 1-phosphate receptor 1 [K04288]
S1PR4 (102124282): sphingosine 1-phosphate receptor 4 [K04293]
EGF (102123415): pro-epidermal growth factor isoform X1 [K04357]
EGFR (102138724): epidermal growth factor receptor isoform X1 [K04361; EC 2.7.10.1]
GRB2 (102118276): growth factor receptor-bound protein 2 isoform X1 [K04364]
BRAF (101866436): serine/threonine-protein kinase B-raf isoform X1 [K04365; EC 2.7.11.1]
RAF1 (102125312): RAF proto-oncogene serine/threonine-protein kinase isoform X1 [K04366; EC 2.7.11.1]
MAP2K1 (102141214): dual specificity mitogen-activated protein kinase kinase 1 isoform X1 [K04368; EC 2.7.12.2]
MAP2K2 (102140855): dual specificity mitogen-activated protein kinase kinase 2 isoform X1 [K04369; EC 2.7.12.2]
MAPK3 (102116996): mitogen-activated protein kinase 3 isoform X1 [K04371; EC 2.7.11.24]
MAPK1 (102145011): mitogen-activated protein kinase 1 [K04371; EC 2.7.11.24]
TGFBR2 (102134273): TGF-beta receptor type-2 isoform X1 [K04388; EC 2.7.11.30]
FASLG (102139406): tumor necrosis factor ligand superfamily member 6 [K04389]
GADD45B (102115080): growth arrest and DNA damage-inducible protein GADD45 beta [K04402]
GADD45A (102128083): growth arrest and DNA damage-inducible protein GADD45 alpha [K04402]
GADD45G (102135480): growth arrest and DNA damage-inducible protein GADD45 gamma [K04402]
STK4 (102115733): serine/threonine-protein kinase 4 isoform X2 [K04411]
MAPK9 (102118497): mitogen-activated protein kinase 9 isoform X1 [K04440; EC 2.7.11.24]
MAPK10 (102121272): mitogen-activated protein kinase 10 isoform X1 [K04440; EC 2.7.11.24]
MAPK8 (102126339): mitogen-activated protein kinase 8 isoform X2 [K04440; EC 2.7.11.24]
MAPK12 (101867305): mitogen-activated protein kinase 12 isoform X1 [K04441; EC 2.7.11.24]
MAPK13 (101867352): mitogen-activated protein kinase 13 isoform X2 [K04441; EC 2.7.11.24]
MAPK14 (101926770): mitogen-activated protein kinase 14 isoform X3 [K04441; EC 2.7.11.24]
MAPK11 (102134421): mitogen-activated protein kinase 11 isoform X1 [K04441; EC 2.7.11.24]
AKT2 (102132744): RAC-beta serine/threonine-protein kinase isoform X1 [K04456; EC 2.7.11.1]
AKT1 (102142406): RAC-alpha serine/threonine-protein kinase [K04456; EC 2.7.11.1]
AKT3 (102144461): RAC-gamma serine/threonine-protein kinase isoform X4 [K04456; EC 2.7.11.1]
CHUK (102115964): inhibitor of nuclear factor kappa-B kinase subunit alpha isoform X1 [K04467; EC 2.7.11.10]
NLK (101865361): serine/threonine-protein kinase NLK isoform X1 [K04468; EC 2.7.11.24]
EP300 (102131731): histone acetyltransferase p300 isoform X2 [K04498; EC 2.3.1.48]
CREBBP (102135037): CREB-binding protein isoform X2 [K04498; EC 2.3.1.48]
SMAD4 (102142438): mothers against decapentaplegic homolog 4 isoform X1 [K04501]
CCND1 (102135329): G1/S-specific cyclin-D1 [K04503]
INS (102133184): insulin [K04526]
INSR (102139081): insulin receptor isoform X1 [K04527; EC 2.7.10.1]
SOD2 (102123902): superoxide dismutase [Mn], mitochondrial [K04564; EC 1.15.1.1]
GRM1 (102145647): metabotropic glutamate receptor 1 isoform X1 [K04603]
TGFBR1 (102115287): TGF-beta receptor type-1 isoform X3 [K04674; EC 2.7.11.30]
CDKN2B (101866825): cyclin-dependent kinase 4 inhibitor B [K04685]
STAT3 (102118402): signal transducer and activator of transcription 3 isoform X1 [K04692]
TNFSF10 (101864918): tumor necrosis factor ligand superfamily member 10 [K04721]
ATM (102137525): serine-protein kinase ATM isoform X5 [K04728; EC 2.7.11.1]
IL7R (102143679): interleukin-7 receptor subunit alpha isoform X1 [K05072]
IGF1R (102130142): insulin-like growth factor 1 receptor isoform X1 [K05087; EC 2.7.10.1]
IL6 (102138971): interleukin-6 precursor [K05405]
IL10 (102133450): interleukin-10 [K05443]
IGF1 (102128018): insulin-like growth factor 1 isoform X3 [K05459]
CCNB1 (102122330): G2/mitotic-specific cyclin-B1 [K05868]
PDPK1 (101866379): 3-phosphoinositide-dependent protein kinase 1 isoform X1 [K06276; EC 2.7.11.1]
CDKN2D (102147115): cyclin-dependent kinase inhibitor 2D [K06623]
CDKN1B (102117954): cyclin-dependent kinase inhibitor 1B isoform X2 [K06624]
CDKN1A (102136063): cyclin-dependent kinase inhibitor 1 [K06625]
PLK1 (101865340): serine/threonine-protein kinase PLK1 [K06631; EC 2.7.11.21]
MDM2 (102136323): E3 ubiquitin-protein ligase Mdm2 isoform X1 [K06643; EC 2.3.2.27]
IRS2 (102122241): insulin receptor substrate 2 [K07187]
SLC2A4 (102114914): solute carrier family 2, facilitated glucose transporter member 4 [K07191]
PRKAA2 (102143726): 5'-AMP-activated protein kinase catalytic subunit alpha-2 isoform X1 [K07198; EC 2.7.11.31]
PRKAA1 (102144683): 5'-AMP-activated protein kinase catalytic subunit alpha-1 isoform X1 [K07198; EC 2.7.11.31]
PRKAB2 (101925338): 5'-AMP-activated protein kinase subunit beta-2 isoform X1 [K07199]
PRKAB1 (102133927): 5'-AMP-activated protein kinase subunit beta-1 isoform X1 [K07199]
PRKAG1 (101865279): 5'-AMP-activated protein kinase subunit gamma-1 isoform X1 [K07200]
PRKAG2 (102128414): 5'-AMP-activated protein kinase subunit gamma-2 isoform X1 [K07200]
PRKAG3 (102130217): 5'-AMP-activated protein kinase subunit gamma-3 isoform X6 [K07200]
FOXO1 (102116712): forkhead box protein O1 isoform X1 [K07201]
102139030: LOW QUALITY PROTEIN: forkhead box protein O1-like [K07201]
IKBKB (102146604): inhibitor of nuclear factor kappa-B kinase subunit beta isoform X1 [K07209; EC 2.7.11.10]
STK11 (102143615): serine/threonine-protein kinase STK11 isoform X1 [K07298; EC 2.7.11.1]
KRAS (102131483): GTPase KRas isoform X1 [K07827]
NRAS (102137913): GTPase NRas [K07828]
ATG12 (101926388): LOW QUALITY PROTEIN: ubiquitin-like protein ATG12 [K08336]
GABARAPL1 (101864971): gamma-aminobutyric acid receptor-associated protein-like 1 [K08341]
GABARAPL2 (101925587): gamma-aminobutyric acid receptor-associated protein-like 2 isoform X3 [K08341]
102122168: gamma-aminobutyric acid receptor-associated protein-like [K08341]
GABARAP (102145217): gamma-aminobutyric acid receptor-associated protein [K08341]
ARAF (101925249): serine/threonine-protein kinase A-Raf isoform X2 [K08845; EC 2.7.11.1]
PLK2 (102131018): serine/threonine-protein kinase PLK2 isoform X1 [K08861; EC 2.7.11.21]
PLK3 (102130926): serine/threonine-protein kinase PLK3 isoform X2 [K08862; EC 2.7.11.21]
PLK4 (101866828): serine/threonine-protein kinase PLK4 isoform X1 [K08863; EC 2.7.11.21]
CSNK1E (102144252): casein kinase I isoform X1 [K08960; EC 2.7.11.1]
FOXG1 (102138424): forkhead box protein G1 [K09385]
FOXG1 (123574503): forkhead box protein G [K09385]
FOXO3 (101925779): forkhead box protein O3 isoform X1 [K09408]
CCNG2 (102123656): cyclin-G2 isoform X1 [K10146]
CCND2 (102119572): G1/S-specific cyclin-D2 isoform X1 [K10151]
FBXO25 (101866427): F-box protein 25/32 [K10305]
FBXO32 (102141240): F-box protein 25/32 [K10305]
RAG1 (102127914): recombination activating 1 [K10628; EC 2.3.2.27]
RAG1 (135967030): V(D)J recombination-activating protein 1 isoform X1 [K10628; EC 2.3.2.27]
RAG2 (102124625): recombination activating 2 [K10988]
SIRT1 (102134009): NAD-dependent protein deacetylase sirtuin-1 isoform X1 [K11411; EC 2.3.1.286]
SETD7 (102140141): histone-lysine N-methyltransferase SETD7 isoform X2 [K11431; EC 2.1.1.364]
PRMT1 (101926598): protein arginine N-methyltransferase 1 isoform X1 [K11434; EC 2.1.1.319]
USP7 (101926240): ubiquitin carboxyl-terminal hydrolase 7 [K11838; EC 3.4.19.12]
FOXO4 (102144289): forkhead box protein O4 [K12358]
SGK1 (101866184): serine/threonine-protein kinase Sgk1 isoform X1 [K13302; EC 2.7.11.1]
SGK2 (102120204): serine/threonine-protein kinase Sgk2 isoform X1 [K13303; EC 2.7.11.1]
SGK3 (101925870): serine/threonine-protein kinase Sgk3 isoform X1 [K13304; EC 2.7.11.1]
TGFB1 (102129546): transforming growth factor beta-1 proprotein isoform X2 [K13375]
TGFB2 (101925182): transforming growth factor beta-2 proprotein isoform X1 [K13376]
TGFB3 (102119907): transforming growth factor beta-3 proprotein isoform X1 [K13377]
HOMER1 (101866322): homer [K15010]
HOMER2 (102117763): homer [K15010]
HOMER3 (102132740): homer [K15010]
BNIP3 (102116967): BCL2/adenovirus E1B 19 kDa protein-interacting protein 3 [K15464]
BCL6 (102115311): B-cell lymphoma 6 protein [K15618]
IRS1 (102117978): insulin receptor substrate 1 [K16172]
RBL2 (102118320): retinoblastoma-like protein 2 isoform X1 [K16332]
BCL2L11 (102135074): bcl-2-like protein 11 isoform X4 [K16341]
IRS4 (102128819): insulin receptor substrate 4 [K17446]
KLF2 (107128140): Krueppel-like factor 2 [K17845]
FOXO6 (102116454): forkhead box protein O6 [K17847]
AGAP2 (102116754): arf-GAP with GTPase, ANK repeat and PH domain-containing protein 2 isoform X1 [K17848]
CCNB2 (101925942): G2/mitotic-specific cyclin-B2 [K21770]
CCNB3 (102132279): G2/mitotic-specific cyclin-B3 isoform X2 [K21771]
SMAD3 (102146086): mothers against decapentaplegic homolog 3 isoform X2 [K23605]
DEPP1 (102127452): protein DEPP1 [K27679]
